A KEGG organism pathway
Organism: Frigoribacterium sp. NBH87 (Prokaryotes > Bacteria > Actinomycetota > Frigoribacterium)
The steps and any description are KEGG's general ones. This genome's genes are matched to them by orthology.

[Reactions]
* Malonyl-[acp] methyl ester => 3-Ketoglutaryl-[acp] methyl ester. Malonyl-[acp] methyl ester + Malonyl-[acyl-carrier protein] <=> 3-Ketoglutaryl-[acp] methyl ester + CO2 + Acyl-carrier protein (R10115, EC 2.3.1.179). Catalysed by 3-oxoacyl-[acyl-carrier-protein] synthase II: fabF (F1C15_00640).
* 3-Ketoglutaryl-[acp] methyl ester => 3-Hydroxyglutaryl-[acp] methyl ester. 3-Ketoglutaryl-[acp] methyl ester + NADPH + H+ <=> 3-Hydroxyglutaryl-[acp] methyl ester + NADP+ (R10116, EC 1.1.1.100). Catalysed by 3-oxoacyl-[acyl-carrier protein] reductase: F1C15_03945.
* Glutaryl-[acp] methyl ester => 3-Ketopimeloyl-[acp] methyl ester. Glutaryl-[acp] methyl ester + Malonyl-[acyl-carrier protein] <=> 3-Ketopimeloyl-[acp] methyl ester + CO2 + Acyl-carrier protein (R10119, EC 2.3.1.179). Catalysed by 3-oxoacyl-[acyl-carrier-protein] synthase II: fabF.
* 3-Ketopimeloyl-[acp] methyl ester => 3-Hydroxypimeloyl-[acp] methyl ester. 3-Ketopimeloyl-[acp] methyl ester + NADPH + H+ <=> 3-Hydroxypimeloyl-[acp] methyl ester + NADP+ (R10120, EC 1.1.1.100). Catalysed by 3-oxoacyl-[acyl-carrier protein] reductase: F1C15_03945.
* Biotin => Biotinyl-5'-AMP. ATP + Biotin <=> Diphosphate + Biotinyl-5'-AMP (R01074, EC 6.3.4.15). Catalysed by BirA family transcriptional regulator, biotin operon repressor / biotin---[acetyl-CoA-carboxylase] ligase: F1C15_14055.
* Biotinyl-5'-AMP => Holo-[carboxylase]. Biotinyl-5'-AMP + Apo-[carboxylase] <=> AMP + Holo-[carboxylase] (R05145, EC 6.3.4.15). Catalysed by BirA family transcriptional regulator, biotin operon repressor / biotin---[acetyl-CoA-carboxylase] ligase: F1C15_14055.

The pathway described above: Biotin metabolism - Frigoribacterium sp. NBH87
KEGG pathway frn00780
Class: Metabolism > Metabolism of cofactors and vitamins
